Lipoprotein biosynthesis (diacylglyceryl transfer) in Muricoccus roseus

Class: Protein modification. Proteins placed by automatic annotation (unreviewed entries).

Member: phosphatidylglycerol--prolipoprotein diacylglyceryl transferase (EC 2.5.1.145). Genes: lgt (SAMN02745194_00738, A0A1M6CKX4)
  L-cysteinyl-[prolipoprotein] + a 1,2-diacyl-sn-glycero-3-phospho-(1'-sn-glycerol) = an S-1,2-diacyl-sn-glyceryl-L-cysteinyl-[prolipoprotein] + sn-glycerol 1-phosphate + H(+) [RHEA:56712]
